Gluconeogenesis in Phreatobacter aquaticus

Class: Carbohydrate biosynthesis. Proteins placed by automatic annotation (unreviewed entries).

Member: glucose-6-phosphate isomerase (EC 5.3.1.9). Genes: pgi (E8L99_09535, A0A4D7QH11)
  alpha-D-glucose 6-phosphate = beta-D-fructose 6-phosphate [RHEA:11816]
Member: triose-phosphate isomerase (EC 5.3.1.1). Genes: tpiA (E8L99_18810, A0A4D7QMB5)
  D-glyceraldehyde 3-phosphate = dihydroxyacetone phosphate [RHEA:18585]
Member: phosphoenolpyruvate carboxykinase (ATP) (EC 4.1.1.49). Genes: pckA (E8L99_03115, A0A4D7QHA8)
  oxaloacetate + ATP = phosphoenolpyruvate + ADP + CO2 [RHEA:18617]
